Pathway: Efferocytosis - Colletotrichum lupini
KEGG pathway clup04148
Organism: Colletotrichum lupini (Eukaryotes > Fungi > Ascomycetes > Sordariomycetes)
Projected from a reference pathway through KEGG orthologs, so not all of it need apply to this organism.
Only part of this genome's gene assignments is listed here.
Class: Cellular Processes > Transport and catabolism

Interactions and regulation (reference wiring, genes placed by orthology):
  Key: -> activation, -| inhibition, => induced expression, =| repressed expression, --- binding, -+- dissociation, ..> indirect effect, -/- lost interaction, ... state change.
  CLUP02_04105 [DRS2] ... Phosphatidylserine
  CLUP02_00944 [DUSP2S] -| CLUP02_06223 [ERK]
  CLUP02_06223 [ERK] => CLUP02_05976 [ATP2A] (indirect effect)
  CLUP02_14667 [PQLC2] ... L-Arginine
  CLUP02_03079 [VPS18]/CLUP02_00669 [VPS39]/CLUP02_12838 [VPS41] --- CLUP02_08251 [RAB7A]

Genes:
  CLUP02_18143: cytochrome b-c1 complex subunit Rieske [K00411; EC 7.1.1.8]
  CLUP02_08562: ab-hydrolase associated lipase region [K01052; EC 3.1.1.13]
  CLUP02_13027: arginase [K01476; EC 3.5.3.1]
  CLUP02_15986: uncharacterized protein [K01476; EC 3.5.3.1]
  CLUP02_07735: ornithine decarboxylase [K01581; EC 4.1.1.17]
  CLUP02_06223: mitogen-activated protein kinase [K04371; EC 2.7.11.24]
  CLUP02_14977: uncharacterized protein [K04441; EC 2.7.11.24]
  CLUP02_00944: dual specificity phosphatase [K04459; EC 3.1.3.16, 3.1.3.48]
  CLUP02_05144: diacylglycerol kinase catalytic domain-containing protein [K04718; EC 2.7.1.91]
  CLUP02_05976: calcium-translocating P-type ATPase [K05853; EC 7.2.2.10]
  CLUP02_08251: Ras-like protein Rab7 [K07897; EC 3.6.5.2]
  CLUP02_04105: phospholipid-translocating P-type ATPase [K14802; EC 7.6.2.1]
  CLUP02_03079: Pep3/Vps18/deep orange family protein [K20181]
  CLUP02_00669: vacuolar sorting protein 39 domain 1 [K20183]
  CLUP02_12838: WD domain-containing protein [K20184]
  CLUP02_14667: uncharacterized protein [K23678]
